C5-Branched dibasic acid metabolism - Pigmentiphaga aceris
KEGG pathway pacr00660
Organism: Pigmentiphaga aceris (Prokaryotes > Bacteria > Betaproteobacteria > Pigmentiphaga)
Projected from a reference pathway through KEGG orthologs, so not all of it need apply to this organism.
Class: Metabolism > Carbohydrate metabolism

[Isoleucine biosynthesis, pyruvate => 2-oxobutanoate (module M00535, partly present)]
1) Pyruvate => (R)-2-Methylmalate. Reaction R07399. No gene is listed for this step.
2) (R)-2-Methylmalate <=> 2-Methylmaleate. (R)-2-Methylmalate <=> 2-Methylmaleate + H2O (R03896, EC 4.2.1.35). Catalysed by 3-isopropylmalate/(R)-2-methylmalate dehydratase large subunit: FXN63_09865, leuC (FXN63_14890), leuC (FXN63_24175); 3-isopropylmalate/(R)-2-methylmalate dehydratase small subunit: leuD (FXN63_14885), leuD (FXN63_24180).
3) 2-Methylmaleate <=> D-erythro-3-Methylmalate. 2-Methylmaleate + H2O <=> D-erythro-3-Methylmalate (R03898, EC 4.2.1.35). Catalysed by 3-isopropylmalate/(R)-2-methylmalate dehydratase large subunit: FXN63_09865, leuC; 3-isopropylmalate/(R)-2-methylmalate dehydratase small subunit: leuD.
4) D-erythro-3-Methylmalate <=> 2-Oxobutanoate. 2-Oxobutanoate + CO2 + NADH + H+ <=> D-erythro-3-Methylmalate + NAD+ (R00994, EC 1.1.1.85). Catalysed by 3-isopropylmalate dehydrogenase: leuB (FXN63_14880).

[Further reactions]
- Pyruvate => Parapyruvate. Parapyruvate <=> 2 Pyruvate (R00008, EC 4.1.3.17). Catalysed by 4-hydroxy-4-methyl-2-oxoglutarate aldolase: FXN63_00635.
- Pyruvate => (S)-2-Acetolactate. (S)-2-Acetolactate + CO2 <=> 2 Pyruvate (R00226, EC 2.2.1.6). Catalysed by acetolactate synthase I/II/III large subunit: FXN63_15510, ilvB (FXN63_16850); acetolactate synthase I/III small subunit: ilvN (FXN63_15505).
- Itaconate <=> Itaconyl-CoA. ATP + Itaconate + CoA <=> ADP + Orthophosphate + Itaconyl-CoA (R02404, EC 6.2.1.5). Catalysed by succinyl-CoA synthetase alpha subunit: sucD (FXN63_21355); succinyl-CoA synthetase beta subunit: sucC (FXN63_21360).
- Itaconyl-CoA <=> Itaconate. Succinyl-CoA + Itaconate <=> Succinate + Itaconyl-CoA (R02407, EC 2.8.3.-). Catalysed by itaconate CoA-transferase: FXN63_04135.
- (S)-2-Methylmalate <=> (3S)-Citramalyl-CoA. Succinyl-CoA + (S)-2-Methylmalate <=> Succinate + (3S)-Citramalyl-CoA (R03154, EC 2.8.3.22). Catalysed by itaconate CoA-transferase: FXN63_04135.
